Organism: Oropetium thomaeum
Source: MapMan bin assignment (PLAZA 5.0)

Genes assigned to this bin (3):
- Ot_Chr1_g24901
- Ot_Chr6_g08599
- Ot_Chr7_g09486

MapMan bin: Protein modification > phosphorylation > TKL protein kinase superfamily > URK kinase families > protein kinase (URK-1)
Identifier: 18.4.1.29.1
Parent bin: Protein modification > phosphorylation > TKL protein kinase superfamily > URK kinase families
